One subsystem of EMBL GEMs Pseudoalteromonas shioyasakiensis JCM 18891, a genome-scale metabolic model of Pseudoalteromonas shioyasakiensis JCM 18891: 108 reactions and 44 genes.
The model file names no subsystems; reactions are grouped by the subsystem or pathway that their identifiers have in BiGG, VMH, KEGG or MetaCyc, so a group may be only a fragment of its pathway.

reaction | equation | compartment | EC | gene rule | PMID
3-oxoacyl-[acyl-carrier-protein] reductase (n-C4:0) | Acetoacetyl-ACP + H+ + NADPH <-> (3R)-3-Hydroxyacyl-[acyl-carrier protein] + NADP+ | cytosol | 1.1.1.100 | fabG or PASHI_RS18150 | -
3-hydroxyacyl-[acyl-carrier-protein] dehydratase (n-C4:0) | (3R)-3-Hydroxyacyl-[acyl-carrier protein] -> But-2-enoyl-[acyl-carrier protein] + H2O | cytosol | 4.2.1.58 | fabZ or fabA | -
Enoyl-[acyl-carrier-protein] reductase (NADH) (n-C4:0) | But-2-enoyl-[acyl-carrier protein] + H+ + NADH -> Butyryl-ACP (n-C4:0ACP) + NAD+ | cytosol | 2.3.1.- | PASHI_RS14145 | -
3-oxoacyl-[acyl-carrier-protein] synthase (n-C6:0) | Butyryl-ACP (n-C4:0ACP) + H+ + Malonyl-[acyl-carrier protein] -> 3-Oxohexanoyl-[acyl-carrier protein] + Acyl carrier protein + CO2 | cytosol | 2.3.1.86 | fabF or fabB or PASHI_RS10405 or PASHI_RS11520 or PASHI_RS11535 | -
3-oxoacyl-[acyl-carrier-protein] reductase (n-C6:0) | 3-Oxohexanoyl-[acyl-carrier protein] + H+ + NADPH <-> (R)-3-Hydroxyhexanoyl-[acyl-carrier protein] + NADP+ | cytosol | 2.3.1.86 | fabG or PASHI_RS18150 | -
3-hydroxyacyl-[acyl-carrier-protein] dehydratase (n-C6:0) | (R)-3-Hydroxyhexanoyl-[acyl-carrier protein] -> H2O + Trans-Hex-2-enoyl-[acyl-carrier protein] | cytosol | 4.2.1.59 | fabZ or fabA | -
Enoyl-[acyl-carrier-protein] reductase (NADH) (n-C6:0) | H+ + NADH + Trans-Hex-2-enoyl-[acyl-carrier protein] -> Hexanoyl-ACP (n-C6:0ACP) + NAD+ | cytosol | 2.3.1.- | PASHI_RS14145 | -
3-oxoacyl-[acyl-carrier-protein] synthase (n-C8:0) | H+ + Hexanoyl-ACP (n-C6:0ACP) + Malonyl-[acyl-carrier protein] -> 3-Oxooctanoyl-[acyl-carrier protein] + Acyl carrier protein + CO2 | cytosol | 2.3.1.86 | fabF or fabB or PASHI_RS10405 or PASHI_RS11520 or PASHI_RS11535 | -
3-oxoacyl-[acyl-carrier-protein] reductase (n-C8:0) | 3-Oxooctanoyl-[acyl-carrier protein] + H+ + NADPH <-> (R)-3-Hydroxyoctanoyl-[acyl-carrier protein] + NADP+ | cytosol | 2.3.1.86 | fabG or PASHI_RS18150 | -
3-hydroxyacyl-[acyl-carrier-protein] dehydratase (n-C8:0) | (R)-3-Hydroxyoctanoyl-[acyl-carrier protein] -> H2O + Trans-Oct-2-enoyl-[acyl-carrier protein] | cytosol | 4.2.1.59 | fabZ or fabA | -
Enoyl-[acyl-carrier-protein] reductase (NADH) (n-C8:0) | H+ + NADH + Trans-Oct-2-enoyl-[acyl-carrier protein] -> NAD+ + Octanoyl-ACP (n-C8:0ACP) | cytosol | 2.3.1.- | PASHI_RS14145 | -
3-oxoacyl-[acyl-carrier-protein] synthase (n-C10:0) | H+ + Malonyl-[acyl-carrier protein] + Octanoyl-ACP (n-C8:0ACP) -> 3-Oxodecanoyl-[acyl-carrier protein] + Acyl carrier protein + CO2 | cytosol | 2.3.1.86 | fabF or fabB or PASHI_RS10405 or PASHI_RS11520 or PASHI_RS11535 | -
3-oxoacyl-[acyl-carrier-protein] reductase (n-C10:0) | 3-Oxodecanoyl-[acyl-carrier protein] + H+ + NADPH <-> (R)-3-Hydroxydecanoyl-[acyl-carrier protein] + NADP+ | cytosol | 2.3.1.86 | fabG or PASHI_RS18150 | -
3-hydroxyacyl-[acyl-carrier-protein] dehydratase (n-C10:0) | (R)-3-Hydroxydecanoyl-[acyl-carrier protein] -> H2O + Trans-Dec-2-enoyl-[acyl-carrier protein] | cytosol | 4.2.1.59 | fabZ or fabA | -
Enoyl-[acyl-carrier-protein] reductase (NADH) (n-C10:0) | H+ + NADH + Trans-Dec-2-enoyl-[acyl-carrier protein] -> Decanoyl-ACP (n-C10:0ACP) + NAD+ | cytosol | 2.3.1.- | PASHI_RS14145 | -
3-oxoacyl-[acyl-carrier-protein] synthase (n-C12:0) | Decanoyl-ACP (n-C10:0ACP) + H+ + Malonyl-[acyl-carrier protein] -> 3-Oxododecanoyl-[acyl-carrier protein] + Acyl carrier protein + CO2 | cytosol | 2.3.1.86 | fabF or fabB or PASHI_RS10405 or PASHI_RS11520 or PASHI_RS11535 | -
3-oxoacyl-[acyl-carrier-protein] reductase (n-C12:0) | 3-Oxododecanoyl-[acyl-carrier protein] + H+ + NADPH <-> (R)-3-Hydroxydodecanoyl-[acyl-carrier protein] + NADP+ | cytosol | 2.3.1.86 | fabG or PASHI_RS18150 | -
3-hydroxyacyl-[acyl-carrier-protein] dehydratase (n-C12:0) | (R)-3-Hydroxydodecanoyl-[acyl-carrier protein] -> H2O + Trans-Dodec-2-enoyl-[acyl-carrier protein] | cytosol | 4.2.1.59 | fabZ or fabA | -
Enoyl-[acyl-carrier-protein] reductase (NADH) (n-C12:0) | H+ + NADH + Trans-Dodec-2-enoyl-[acyl-carrier protein] -> Dodecanoyl-ACP (n-C12:0ACP) + NAD+ | cytosol | 2.3.1.- | PASHI_RS14145 | -
3-oxoacyl-[acyl-carrier-protein] synthase (n-C14:0) | Dodecanoyl-ACP (n-C12:0ACP) + H+ + Malonyl-[acyl-carrier protein] -> 3-Oxotetradecanoyl-[acyl-carrier protein] + Acyl carrier protein + CO2 | cytosol | 2.3.1.86 | fabF or fabB or PASHI_RS10405 or PASHI_RS11520 or PASHI_RS11535 | -
3-oxoacyl-[acyl-carrier-protein] reductase (n-C14:0) | 3-Oxotetradecanoyl-[acyl-carrier protein] + H+ + NADPH <-> (R)-3-Hydroxytetradecanoyl-[acyl-carrier protein] + NADP+ | cytosol | 2.3.1.86 | fabG or PASHI_RS18150 | -
3-hydroxyacyl-[acyl-carrier-protein] dehydratase (n-C14:0) | (R)-3-Hydroxytetradecanoyl-[acyl-carrier protein] -> H2O + Trans-Tetradec-2-enoyl-[acyl-carrier protein] | cytosol | 4.2.1.59 | fabZ or fabA | -
Enoyl-[acyl-carrier-protein] reductase (NADH) (n-C14:0) | H+ + NADH + Trans-Tetradec-2-enoyl-[acyl-carrier protein] -> Myristoyl-ACP (n-C14:0ACP) + NAD+ | cytosol | 2.3.1.- | PASHI_RS14145 | -
3-oxoacyl-[acyl-carrier-protein] synthase (n-C16:0) | H+ + Malonyl-[acyl-carrier protein] + Myristoyl-ACP (n-C14:0ACP) -> 3-Oxohexadecanoyl-[acyl-carrier protein] + Acyl carrier protein + CO2 | cytosol | 2.3.1.86 | fabF or fabB or PASHI_RS10405 or PASHI_RS11520 or PASHI_RS11535 | -
3-oxoacyl-[acyl-carrier-protein] reductase (n-C16:0) | 3-Oxohexadecanoyl-[acyl-carrier protein] + H+ + NADPH <-> R-3-hydroxypalmitoyl-[acyl-carrier protein] + NADP+ | cytosol | 2.3.1.86 | fabG or PASHI_RS18150 | -
3-hydroxyacyl-[acyl-carrier-protein] dehydratase (n-C16:0) | R-3-hydroxypalmitoyl-[acyl-carrier protein] -> H2O + Trans-Hexadec-2-enoyl-[acyl-carrier protein] | cytosol | 4.2.1.59 | fabZ or fabA | -
Enoyl-[acyl-carrier-protein] reductase (NADH) (n-C16:0) | H+ + NADH + Trans-Hexadec-2-enoyl-[acyl-carrier protein] -> NAD+ + Palmitoyl-ACP (n-C16:0ACP) | cytosol | 1.3.1.9 | PASHI_RS14145 | -
3-oxoacyl-[acyl-carrier-protein] synthase (n-C18:0) | H+ + Malonyl-[acyl-carrier protein] + Palmitoyl-ACP (n-C16:0ACP) -> 3-Oxooctadecanoyl-[acyl-carrier protein] + Acyl carrier protein + CO2 | cytosol | 2.3.1.41 | fabF or fabB or PASHI_RS10405 or PASHI_RS11520 or PASHI_RS11535 | -
3-oxoacyl-[acyl-carrier-protein] reductase (n-C18:0) | 3-Oxooctadecanoyl-[acyl-carrier protein] + H+ + NADPH <-> (R)-3-Hydroxyoctadecanoyl-[acyl-carrier protein] + NADP+ | cytosol | 1.1.1.100 | fabG or PASHI_RS18150 | -
3-hydroxyacyl-[acyl-carrier-protein] dehydratase (n-C18:0) | (R)-3-Hydroxyoctadecanoyl-[acyl-carrier protein] -> H2O + Trans-octadec-2-enoyl-[acyl-carrier protein] | cytosol | 4.2.1.61 | fabZ or fabA | -
Enoyl-[acyl-carrier-protein] reductase (NADH) (n-C18:0) | H+ + NADH + Trans-octadec-2-enoyl-[acyl-carrier protein] -> NAD+ + Octadecanoyl-ACP (n-C18:0ACP) | cytosol | 1.3.1.9 | PASHI_RS14145 | -
Acyl-[acyl-carrier-protein] synthetase  (n-C14:1) | Acyl carrier protein + ATP + Tetradecenoate (n-C14:1) -> AMP + Diphosphate + Cis-tetradec-7-enoyl-[acyl-carrier protein] (n-C14:1) | cytosol | 6.2.1.20 | - | -
3-oxoacyl-[acyl-carrier-protein] synthase (n-C16:1) | H+ + Malonyl-[acyl-carrier protein] + Cis-tetradec-7-enoyl-[acyl-carrier protein] (n-C14:1) -> 3-oxo-cis-palm-9-eoyl-[acyl-carrier protein] + Acyl carrier protein + CO2 | cytosol | 2.3.1.41 | fabB or PASHI_RS10405 or PASHI_RS11520 or PASHI_RS11535 | -
3-oxoacyl-[acyl-carrier-protein] reductase (n-C16:1) | 3-oxo-cis-palm-9-eoyl-[acyl-carrier protein] + H+ + NADPH -> (R)-3-hydroxy-cis-palm-9-eoyl-[acyl-carrier protein] + NADP+ | cytosol | 1.1.1.100 | fabG or PASHI_RS18150 | -
3-hydroxyacyl-[acyl-carrier-protein] dehydratase (n-C16:1) | (R)-3-hydroxy-cis-palm-9-eoyl-[acyl-carrier protein] -> H2O + Trans-3-cis-9-palmitoleoyl-[acyl-carrier protein] | cytosol | 4.2.1.61 | fabZ or fabA | -
Enoyl-[acyl-carrier-protein] reductase (NADH) (n-C16:1) | H+ + NADH + Trans-3-cis-9-palmitoleoyl-[acyl-carrier protein] -> Cis-hexadec-9-enoyl-[acyl-carrier protein] (n-C16:1) + NAD+ | cytosol | 1.3.1.9 | PASHI_RS14145 | -
3-oxoacyl-[acyl-carrier-protein] synthase (n-C18:1) | H+ + Cis-hexadec-9-enoyl-[acyl-carrier protein] (n-C16:1) + Malonyl-[acyl-carrier protein] -> 3-oxo-cis-vacc-11-enoyl-[acyl-carrier protein] + Acyl carrier protein + CO2 | cytosol | 2.3.1.179 | fabF or fabB or PASHI_RS10405 or PASHI_RS11520 or PASHI_RS11535 | -
3-oxoacyl-[acyl-carrier-protein] reductase (n-C18:1) | 3-oxo-cis-vacc-11-enoyl-[acyl-carrier protein] + H+ + NADPH -> (R)-3-hydroxy-cis-vacc-11-enoyl-[acyl-carrier protein] + NADP+ | cytosol | 1.1.1.100 | fabG or PASHI_RS18150 | -
3-hydroxyacyl-[acyl-carrier-protein] dehydratase (n-C18:1) | (R)-3-hydroxy-cis-vacc-11-enoyl-[acyl-carrier protein] -> H2O + Trans-3-cis-11-vacceoyl-[acyl-carrier protein] | cytosol | 4.2.1.61 | fabZ or fabA | -
Enoyl-[acyl-carrier-protein] reductase (NADH) (n-C18:1) | H+ + NADH + Trans-3-cis-11-vacceoyl-[acyl-carrier protein] -> NAD+ + Cis-octadec-11-enoyl-[acyl-carrier protein] (n-C18:1) | cytosol | 1.3.1.9 | PASHI_RS14145 | -
Acyl-[acyl-carrier-protein] synthetase  (n-C10:0) | Acyl carrier protein + ATP + Decanoate (n-C10:0) -> AMP + Decanoyl-ACP (n-C10:0ACP) + Diphosphate | cytosol | 6.2.1.20 | - | -
Fatty-acyl-ACP hydrolase | Decanoyl-ACP (n-C10:0ACP) + H2O -> Acyl carrier protein + Decanoate (n-C10:0) + H+ | cytosol | 3.1.2.21 | PASHI_RS06565 | -
Acyl-[acyl-carrier-protein] synthetase  (n-C8:0) | Acyl carrier protein + ATP + Octanoate (n-C8:0) -> AMP + Octanoyl-ACP (n-C8:0ACP) + Diphosphate | cytosol | 6.2.1. | - | -
Fatty-acyl-ACP hydrolase | H2O + Octanoyl-ACP (n-C8:0ACP) -> Acyl carrier protein + H+ + Octanoate (n-C8:0) | cytosol | 3.1.2.21 | PASHI_RS06565 | -
Fatty-acyl-ACP hydrolase | H2O + Cis-hexadec-9-enoyl-[acyl-carrier protein] (n-C16:1) -> Acyl carrier protein + H+ + Hexadecenoate (n-C16:1) | cytosol | 3.1.2.14 | PASHI_RS06565 | -
Fatty-acyl-ACP hydrolase | H2O + Cis-tetradec-7-enoyl-[acyl-carrier protein] (n-C14:1) -> Acyl carrier protein + H+ + Tetradecenoate (n-C14:1) | cytosol | 3.1.2.14 | PASHI_RS06565 | -
Fatty-acyl-ACP hydrolase | H2O + Palmitoyl-ACP (n-C16:0ACP) -> Acyl carrier protein + H+ + Hexadecanoate (n-C16:0) | cytosol | 3.1.2.14 | PASHI_RS06565 | -
Fatty-acyl-ACP hydrolase | H2O + Myristoyl-ACP (n-C14:0ACP) -> Acyl carrier protein + H+ + Tetradecanoate (n-C14:0) | cytosol | 3.1.2.14 | PASHI_RS06565 | -
Fatty-acyl-ACP hydrolase | Dodecanoyl-ACP (n-C12:0ACP) + H2O -> Acyl carrier protein + Dodecanoate (n-C12:0) + H+ | cytosol | 3.1.2.21 | PASHI_RS06565 | -
Trans-2-decenoyl-ACP isomerase | Trans-Dec-2-enoyl-[acyl-carrier protein] <-> Cis-dec-3-enoyl-[acyl-carrier protein] (n-C10:1) | cytosol | - | fabA | -
3-oxoacyl-[acyl-carrier-protein] synthase (n-C12:1) | Cis-dec-3-enoyl-[acyl-carrier protein] (n-C10:1) + H+ + Malonyl-[acyl-carrier protein] -> 3-oxo-cis-dodec-5-enoyl-[acyl-carrier protein] + Acyl carrier protein + CO2 | cytosol | 2.3.1.41 | fabB or PASHI_RS10405 or PASHI_RS11520 or PASHI_RS11535 | -
3-oxoacyl-[acyl-carrier-protein] reductase (n-C12:1) | 3-oxo-cis-dodec-5-enoyl-[acyl-carrier protein] + H+ + NADPH -> (R)-3-hydroxy-cis-dodec-5-enoyl-[acyl-carrier protein] + NADP+ | cytosol | 1.1.1.100 | fabG or PASHI_RS18150 | -
3-hydroxyacyl-[acyl-carrier-protein] dehydratase (n-C12:1) | (R)-3-hydroxy-cis-dodec-5-enoyl-[acyl-carrier protein] -> H2O + Trans-3-cis-5-dodecenoyl-[acyl-carrier protein] | cytosol | 4.2.1.61 | fabZ or fabA | -
Enoyl-[acyl-carrier-protein] reductase (NADH) (n-C12:1) | H+ + NADH + Trans-3-cis-5-dodecenoyl-[acyl-carrier protein] -> Cis-dodec-5-enoyl-[acyl-carrier protein] (n-C12:1) + NAD+ | cytosol | 1.3.1.9 | PASHI_RS14145 | -
3-oxoacyl-[acyl-carrier-protein] synthase (n-C14:1) | Cis-dodec-5-enoyl-[acyl-carrier protein] (n-C12:1) + H+ + Malonyl-[acyl-carrier protein] -> 3-oxo-cis-myristol-7-eoyl-[acyl-carrier protein] + Acyl carrier protein + CO2 | cytosol | 2.3.1.41 | fabB or PASHI_RS10405 or PASHI_RS11520 or PASHI_RS11535 | -
3-oxoacyl-[acyl-carrier-protein] reductase (n-C14:1) | 3-oxo-cis-myristol-7-eoyl-[acyl-carrier protein] + H+ + NADPH -> (R)-3-hydroxy-cis-myristol-7-eoyl-[acyl-carrier protein] + NADP+ | cytosol | 1.1.1.100 | fabG or PASHI_RS18150 | -
3-hydroxyacyl-[acyl-carrier-protein] dehydratase (n-C14:1) | (R)-3-hydroxy-cis-myristol-7-eoyl-[acyl-carrier protein] -> H2O + Trans-3-cis-7-myristoleoyl-[acyl-carrier protein] | cytosol | 4.2.1.61 | fabZ or fabA | -
Enoyl-[acyl-carrier-protein] reductase (NADH) (n-C14:1) | H+ + NADH + Trans-3-cis-7-myristoleoyl-[acyl-carrier protein] -> NAD+ + Cis-tetradec-7-enoyl-[acyl-carrier protein] (n-C14:1) | cytosol | 1.3.1.9 | PASHI_RS14145 | -
D-alanine-D-alanine ligase (reversible) | 2 D-Alanine + ATP <-> ADP + D-Alanyl-D-alanine + H+ + Phosphate | cytosol | 6.3.2.4 | PASHI_RS17330 | -
UDP-N-acetylmuramoyl-L-alanyl-D-glutamyl-meso-2,6-diaminopimeloyl-D-alanyl-D-alanine synthetase | D-Alanyl-D-alanine + ATP + UDP-N-acetylmuramoyl-L-alanyl-D-gamma-glutamyl-meso-2,6-diaminopimelate -> ADP + H+ + Phosphate + UDP-N-acetylmuramoyl-L-alanyl-D-glutamyl-meso-2,6-diaminopimeloyl-D-alanyl-D-alanine | cytosol | 6.3.2.10 | PASHI_RS17360 | -
Phospho-N-acetylmuramoyl-pentapeptide-transferase (meso-2,6-diaminopimelate) | Undecaprenyl phosphate + UDP-N-acetylmuramoyl-L-alanyl-D-glutamyl-meso-2,6-diaminopimeloyl-D-alanyl-D-alanine -> Undecaprenyl-diphospho-N-acetylmuramoyl-L-alanyl-D-glutamyl-meso-2,6-diaminopimeloyl-D-alanyl-D-alanine + UMP | cytosol | 2.7.8.13 | mraY | -
UDP-N-acetylglucosamine-N-acetylmuramyl-(pentapeptide)pyrophosphoryl-undecaprenol N-acetylglucosamine transferase | UDP-N-acetyl-D-glucosamine + Undecaprenyl-diphospho-N-acetylmuramoyl-L-alanyl-D-glutamyl-meso-2,6-diaminopimeloyl-D-alanyl-D-alanine -> H+ + Undecaprenyl-diphospho-N-acetylmuramoyl-(N-acetylglucosamine)-L-ala-D-glu-meso-2,6-diaminopimeloyl-D-ala-D-ala + UDP | cytosol | 2.4.1.227 | murG | -
Fatty-acid-CoA ligase (decanoate transport via vectoral Co-A coupling) | ATP [cytosol] + CoA [cytosol] + Decanoate (n-C10:0) [periplasm] + H+ [periplasm] -> AMP [cytosol] + Decanoyl-CoA (n-C10:0CoA) [cytosol] + H+ [cytosol] + Diphosphate [cytosol] | several | - | PASHI_RS08760 or fadD or PASHI_RS11890 or WP_082710897.1 | -
Fatty-acid-CoA thioesterase (decanoate) | Decanoyl-CoA (n-C10:0CoA) + H2O -> CoA + Decanoate (n-C10:0) + H+ | cytosol | 3.1.2.2 | tesB | -
Fatty-acid-CoA ligase (dodecanoate transport via vectoral Co-A coupling) | ATP [cytosol] + CoA [cytosol] + Dodecanoate (n-C12:0) [periplasm] + H+ [periplasm] -> AMP [cytosol] + Dodecanoyl-CoA (n-C12:0CoA) [cytosol] + H+ [cytosol] + Diphosphate [cytosol] | several | - | PASHI_RS08760 or fadD or PASHI_RS11890 or WP_082710897.1 | -
Fatty-acid-CoA thioesterase (dodecanoate) | Dodecanoyl-CoA (n-C12:0CoA) + H2O -> CoA + Dodecanoate (n-C12:0) + H+ | cytosol | 3.1.2.2 | tesB | -
Fatty-acid-CoA ligase (tetradecanoate transport via vectoral Co-A coupling) | ATP [cytosol] + CoA [cytosol] + H+ [periplasm] + Tetradecanoate (n-C14:0) [periplasm] -> AMP [cytosol] + H+ [cytosol] + Diphosphate [cytosol] + Tetradecanoyl-CoA (n-C14:0CoA) [cytosol] | several | - | PASHI_RS08760 or fadD or PASHI_RS11890 or WP_082710897.1 | -
Fatty-acid-CoA thioesterase (tetradecanoate) | H2O + Tetradecanoyl-CoA (n-C14:0CoA) -> CoA + H+ + Tetradecanoate (n-C14:0) | cytosol | 3.1.2.2 | tesB or PASHI_RS08985 | -
Fatty-acid-CoA ligase (tetradecenoate transport via vectoral Co-A coupling) | ATP [cytosol] + CoA [cytosol] + H+ [periplasm] + Tetradecenoate (n-C14:1) [periplasm] -> AMP [cytosol] + H+ [cytosol] + Diphosphate [cytosol] + Tetradecenoyl-CoA (n-C14:1CoA) [cytosol] | several | - | PASHI_RS08760 or fadD or WP_082710897.1 | -
Fatty-acid-CoA thioesterase (tetradecenoate) | H2O + Tetradecenoyl-CoA (n-C14:1CoA) -> CoA + H+ + Tetradecenoate (n-C14:1) | cytosol | - | tesB | -
Fatty-acid-CoA ligase (hexadecanoate transport via vectoral Co-A coupling) | ATP [cytosol] + CoA [cytosol] + H+ [periplasm] + Hexadecanoate (n-C16:0) [periplasm] -> AMP [cytosol] + H+ [cytosol] + Palmitoyl-CoA (n-C16:0CoA) [cytosol] + Diphosphate [cytosol] | several | - | PASHI_RS08760 or fadD or PASHI_RS11890 or WP_082710897.1 | -
Fatty-acid-CoA thioesterase (hexadecanoate) | H2O + Palmitoyl-CoA (n-C16:0CoA) -> CoA + H+ + Hexadecanoate (n-C16:0) | cytosol | 3.1.2.22 | tesB or PASHI_RS08985 | -
Fatty-acid-CoA ligase (hexadecenoate transport via vectoral Co-A coupling) | ATP [cytosol] + CoA [cytosol] + H+ [periplasm] + Hexadecenoate (n-C16:1) [periplasm] -> AMP [cytosol] + H+ [cytosol] + Hexadecenoyl-CoA (n-C16:1CoA) [cytosol] + Diphosphate [cytosol] | several | - | PASHI_RS08760 or fadD or WP_082710897.1 | -
Fatty-acid-CoA thioesterase (hexadecenoate) | H2O + Hexadecenoyl-CoA (n-C16:1CoA) -> CoA + H+ + Hexadecenoate (n-C16:1) | cytosol | - | tesB or PASHI_RS08985 | -
Fatty-acid-CoA ligase (octadecanoate transport via vectoral Co-A coupling) | ATP [cytosol] + CoA [cytosol] + H+ [periplasm] + Octadecanoate (n-C18:0) [periplasm] -> AMP [cytosol] + H+ [cytosol] + Diphosphate [cytosol] + Stearoyl-CoA (n-C18:0CoA) [cytosol] | several | - | PASHI_RS08760 or fadD or WP_082710897.1 | -
Fatty-acid-CoA thioesterase (octadecanoate) | H2O + Stearoyl-CoA (n-C18:0CoA) -> CoA + H+ + Octadecanoate (n-C18:0) | cytosol | 3.1.2.2 | tesB | -
Fatty-acid-CoA ligase (octadecenoate transport via vectoral Co-A coupling) | ATP [cytosol] + CoA [cytosol] + H+ [periplasm] + Octadecenoate (n-C18:1) [periplasm] -> AMP [cytosol] + H+ [cytosol] + Octadecenoyl-CoA (n-C18:1CoA) [cytosol] + Diphosphate [cytosol] | several | - | PASHI_RS08760 or fadD or WP_082710897.1 | -
Fatty-acid-CoA thioesterase (octadecenoate) | H2O + Octadecenoyl-CoA (n-C18:1CoA) -> CoA + H+ + Octadecenoate (n-C18:1) | cytosol | - | tesB | -
Fatty-acid-CoA ligase (hexanoate transport via vectoral Co-A coupling) | ATP [cytosol] + CoA [cytosol] + H+ [periplasm] + Hexanoate (n-C6:0) [periplasm] -> AMP [cytosol] + H+ [cytosol] + Hexanoyl-CoA (n-C6:0CoA) [cytosol] + Diphosphate [cytosol] | several | - | PASHI_RS08760 or fadD or PASHI_RS11890 or WP_082710897.1 | -
Fatty-acid-CoA thioesterase (hexanoate) | H2O + Hexanoyl-CoA (n-C6:0CoA) -> CoA + H+ + Hexanoate (n-C6:0) | cytosol | - | tesB | -
Fatty-acid-CoA ligase (octanoate transport via vectoral Co-A coupling) | ATP [cytosol] + CoA [cytosol] + H+ [periplasm] + Octanoate (n-C8:0) [periplasm] -> AMP [cytosol] + H+ [cytosol] + Octanoyl-CoA (n-C8:0CoA) [cytosol] + Diphosphate [cytosol] | several | - | PASHI_RS08760 or fadD or PASHI_RS11890 or WP_082710897.1 | -
Fatty-acid-CoA thioesterase (octanoate) | H2O + Octanoyl-CoA (n-C8:0CoA) -> CoA + H+ + Octanoate (n-C8:0) | cytosol | - | tesB | -
Glucosamine-1-phosphate N-acetyltransferase | Acetyl-CoA + D-Glucosamine 1-phosphate -> N-Acetyl-D-glucosamine 1-phosphate + CoA + H+ | cytosol | 2.3.1.157 | glmU | -
UDP-N-acetylglucosamine diphosphorylase | N-Acetyl-D-glucosamine 1-phosphate + H+ + UTP -> Diphosphate + UDP-N-acetyl-D-glucosamine | cytosol | 2.7.7.23 | glmU | -
UDP-N-acetylglucosamine:undecaprenylphosphate N-acetylglucosamine -1-phosphate transferase | UDP-N-acetyl-D-glucosamine + Undecaprenyl phosphate -> UMP + Undecaprenyl diphospho N-acetyl-glucosamine | cytosol | - | PASHI_RS18880 | -
UDP-N-acetylglucosamine 1-carboxyvinyltransferase | Phosphoenolpyruvate + UDP-N-acetyl-D-glucosamine -> Phosphate + UDP-N-acetyl-3-O-(1-carboxyvinyl)-D-glucosamine | cytosol | 2.5.1.7 | murA | -
UDP-N-acetylenolpyruvoylglucosamine reductase | H+ + NADPH + UDP-N-acetyl-3-O-(1-carboxyvinyl)-D-glucosamine -> NADP+ + UDP-N-acetylmuramate | cytosol | 1.3.1.98 | murB | -
UDP-N-acetylmuramoyl-L-alanine synthetase | L-Alanine + ATP + UDP-N-acetylmuramate -> ADP + H+ + Phosphate + UDP-N-acetylmuramoyl-L-alanine | cytosol | 6.3.2.8 | WP_062566490.1 | -
UDP-N-acetylmuramoyl-L-alanyl-D-glutamate synthetase | ATP + D-Glutamate + UDP-N-acetylmuramoyl-L-alanine -> ADP + H+ + Phosphate + UDP-N-acetylmuramoyl-L-alanyl-D-glutamate | cytosol | 6.3.2.9 | murD | -
UDP-N-acetylmuramoyl-L-alanyl-D-glutamyl-meso-2,6-diaminopimelate synthetase | Meso-2,6-Diaminoheptanedioate + ATP + UDP-N-acetylmuramoyl-L-alanyl-D-glutamate -> ADP + H+ + Phosphate + UDP-N-acetylmuramoyl-L-alanyl-D-gamma-glutamyl-meso-2,6-diaminopimelate | cytosol | 6.3.2.13 | murE | -
Glucose-1-phosphate thymidylyltransferase | DTTP + D-Glucose 1-phosphate + H+ -> DTDPglucose + Diphosphate | cytosol | 2.7.7.24 | rfbA | -
DTDPglucose 4,6-dehydratase | DTDPglucose -> DTDP-4-dehydro-6-deoxy-D-glucose + H2O | cytosol | 4.2.1.46 | PASHI_RS11875 or PASHI_RS13745 or rfbB | -
DTDP-4-dehydrorhamnose 3,5-epimerase | DTDP-4-dehydro-6-deoxy-D-glucose -> DTDP-4-dehydro-6-deoxy-L-mannose | cytosol | 5.1.3.13 | rfbC | -
DTDP-4-dehydrorhamnose reductase | DTDP-4-dehydro-6-deoxy-L-mannose + H+ + NADPH -> DTDP-L-rhamnose + NADP+ | cytosol | 1.1.1.133 | - | -
UTP-glucose-1-phosphate uridylyltransferase (irreversible) | D-Glucose 1-phosphate + H+ + UTP -> Diphosphate + UDPglucose | cytosol | 2.7.7.9 | galU or galU | -
UDPglucose 6-dehydrogenase | H2O + 2 NAD+ + UDPglucose -> 3 H+ + 2 NADH + UDP-D-glucuronate | cytosol | 1.1.1.22 | PASHI_RS13695 | -
Glutamine-fructose-6-phosphate transaminase | D-Fructose 6-phosphate + L-Glutamine -> D-Glucosamine 6-phosphate + L-Glutamate | cytosol | 2.6.1.16 | glmS | -
Phosphoglucosamine mutase | D-Glucosamine 1-phosphate <-> D-Glucosamine 6-phosphate | cytosol | 5.4.2.10 | glmM or pgm | -
Glutamate racemase | D-Glutamate <-> L-Glutamate | cytosol | 5.1.1.3 | murI | -
Mannose-1-phosphate guanylyltransferase (GDP) | GDP + H+ + D-Mannose 1-phosphate -> GDP-D-mannose + Phosphate | cytosol | 2.7.7.22 | PASHI_RS13610 | -
GDP-mannose mannosyl hydrolase | GDP-D-mannose + H2O -> GDP + H+ + D-Mannose | cytosol | - | PASHI_RS13615 | -
Myo-inositol 1-phosphatase | H2O + 1D-myo-Inositol 1-phosphate -> Myo-Inositol + Phosphate | cytosol | 3.1.3.25 | suhB | -
Phosphlipase A (phosphatidylethanolamine) | H2O + 0.02 Phosphatidylethanolamine (ecoli) -> H+ + 0.36 Hexadecanoate (n-C16:0) + 0.07 Hexadecenoate (n-C16:1) + 0.5 Octadecenoate (n-C18:1) + 0.02 Tetradecanoate (n-C14:0) + 0.05 Tetradecenoate (n-C14:1) + 0.02 Acyl-glycerophosphoethanolamine (E.coli) | cytosol | - | - | -
Lysophospholipase L (acyl-glycerophosphoethanolamine) | H2O + 0.02 Acyl-glycerophosphoethanolamine (E.coli) -> Sn-Glycero-3-phosphoethanolamine + H+ + 0.36 Hexadecanoate (n-C16:0) + 0.07 Hexadecenoate (n-C16:1) + 0.5 Octadecenoate (n-C18:1) + 0.02 Tetradecanoate (n-C14:0) + 0.05 Tetradecenoate (n-C14:1) | cytosol | - | PASHI_RS14960 | -
Undecaprenyl-diphosphatase | H2O + Undecaprenyl diphosphate -> H+ + Phosphate + Undecaprenyl phosphate | cytosol | - | PASHI_RS16735 | -
Undecaprenyl-diphosphatase (periplasm) | H2O + Undecaprenyl diphosphate -> H+ + Phosphate + Undecaprenyl phosphate | extracellular space | - | PASHI_RS16735 | -
Undecaprenyl-diphosphatase (periplasm) | H2O + Undecaprenyl diphosphate -> H+ + Phosphate + Undecaprenyl phosphate | periplasm | - | PASHI_RS16735 | -
UDPgalactopyranose mutase | UDPgalactose -> UDP-D-galacto-1,4-furanose | cytosol | 5.4.99.9 | - | -

Genes: fabZ, fabA, fabG, PASHI_RS18150, fabF, fabB, PASHI_RS10405, PASHI_RS11520, PASHI_RS11535, PASHI_RS18880, PASHI_RS17330, PASHI_RS14145, PASHI_RS06565, tesB, PASHI_RS08985, PASHI_RS08760, fadD, PASHI_RS11890, WP_082710897.1, glmU, rfbA, galU, PASHI_RS13615, glmS, murI, PASHI_RS14960, PASHI_RS13610, suhB, mraY, glmM, pgm, rfbC, PASHI_RS11875, PASHI_RS13745, rfbB, murE, murA, murG, murD, WP_062566490.1, murB, PASHI_RS16735, PASHI_RS13695, PASHI_RS17360

Subsystem: Cell Envelope Biosynthesis